A KEGG organism pathway
Organism: Cyanidioschyzon merolae (Eukaryotes > Plants > Red algae > Bangiophyceae)
Genes are placed on KEGG's reference pathway by orthology. The organism may not use every step.

Genes
- CYME_CMQ426C: similar to DNA polymerase lambda [K03512; EC 2.7.7.7, 4.2.99.-]
- CYME_CMQ187C: DNA repair protein RAD50 [K10866; EC 3.6.-.-]
- CYME_CMB035C: probable double-strand break repair protein MRE11 [K10865]
- CYME_CMG106C: probable flap structure-specific endonuclease 1 [K04799; EC 3.1.-.-]

The pathway described above: Non-homologous end-joining - Cyanidioschyzon merolae
KEGG pathway cme03450
Class: Genetic Information Processing > Replication and repair

Nonhomologous end joining (NHEJ) eliminates DNA double-strand breaks (DSBs) by direct ligation. NHEJ involves binding of the KU heterodimer to double-stranded DNA ends, recruitment of DNA-PKcs (MRX complex in yeast), processing of ends, and recruitment of the DNA ligase IV (LIG4)-XRCC4 complex, which brings about ligation. A recent study shows that bacteria accomplish NHEJ using just two proteins (Ku and DNA ligase), whereas eukaryotes require many factors. NHEJ repairs DSBs at all stages of the cell cycle, bringing about the ligation of two DNA DSBs without the need for sequence homology, and so is error-prone.
